Pathway: Citrate cycle (TCA cycle) - Gimesia panareensis
KEGG pathway gpn00020
Organism: Gimesia panareensis (Prokaryotes > Bacteria > Planctomycetota > Gimesia)
The steps and any description are KEGG's general ones. This genome's genes are matched to them by orthology.
Class: Metabolism > Carbohydrate metabolism

The citrate cycle (TCA cycle, Krebs cycle) is an important aerobic pathway for the final steps of the oxidation of carbohydrates and fatty acids. The cycle starts with acetyl-CoA, the activated form of acetate, derived from glycolysis and pyruvate oxidation for carbohydrates and from beta oxidation of fatty acids. The two-carbon acetyl group in acetyl-CoA is transferred to the four-carbon compound of oxaloacetate to form the six-carbon compound of citrate. In a series of reactions two carbons in citrate are oxidized to CO2 and the reaction pathway supplies NADH for use in the oxidative phosphorylation and other metabolic processes. The pathway also supplies important precursor metabolites including 2-oxoglutarate. At the end of the cycle the remaining four-carbon part is transformed back to oxaloacetate. According to the genome sequence data, many organisms seem to lack genes for the full cycle, but contain genes for specific segments.

Citrate cycle, second carbon oxidation, 2-oxoglutarate => oxaloacetate (module M00011, complete in this genome)
(1) 2-Oxoglutarate + Enzyme N6-(lipoyl)lysine => [Dihydrolipoyllysine-residue succinyltransferase] S-succinyldihydrolipoyllysine. 2-Oxoglutarate + Thiamin diphosphate <=> 3-Carboxy-1-hydroxypropyl-ThPP + CO2 (R00621, EC 1.2.4.2). Catalysed by 2-oxoglutarate dehydrogenase E1 component: sucA (Pan110_38370). Then: 3-Carboxy-1-hydroxypropyl-ThPP + Enzyme N6-(lipoyl)lysine <=> [Dihydrolipoyllysine-residue succinyltransferase] S-succinyldihydrolipoyllysine + Thiamin diphosphate (R03316, EC 1.2.4.2). Catalysed by 2-oxoglutarate dehydrogenase E1 component: sucA. Alternatively: 2-Oxoglutarate + Enzyme N6-(lipoyl)lysine <=> [Dihydrolipoyllysine-residue succinyltransferase] S-succinyldihydrolipoyllysine + CO2 (R01700, EC 1.2.4.2). Catalysed by 2-oxoglutarate dehydrogenase E1 component: sucA.
(2) [Dihydrolipoyllysine-residue succinyltransferase] S-succinyldihydrolipoyllysine <=> Succinyl-CoA + Enzyme N6-(dihydrolipoyl)lysine. Succinyl-CoA + Enzyme N6-(dihydrolipoyl)lysine <=> CoA + [Dihydrolipoyllysine-residue succinyltransferase] S-succinyldihydrolipoyllysine (R02570, EC 2.3.1.61). Catalysed by 2-oxoglutarate dehydrogenase E2 component (dihydrolipoamide succinyltransferase): sucB (Pan110_43000).
(3) Enzyme N6-(dihydrolipoyl)lysine <=> Enzyme N6-(lipoyl)lysine. Enzyme N6-(dihydrolipoyl)lysine + NAD+ <=> Enzyme N6-(lipoyl)lysine + NADH + H+ (R07618, EC 1.8.1.4). Catalysed by dihydrolipoyl dehydrogenase: lpdA (Pan110_34750), lpd (Pan110_43010).
  Alternative to steps 1-2: 2-Oxoglutarate <=> Succinyl-CoA. 2 Reduced ferredoxin + Succinyl-CoA + CO2 + 2 H+ <=> 2 Oxidized ferredoxin + 2-Oxoglutarate + CoA (R01197, EC 1.2.7.11, 1.2.7.3). Catalysed by 2-oxoglutarate/2-oxoacid ferredoxin oxidoreductase subunit alpha: korA (Pan110_54450); 2-oxoglutarate/2-oxoacid ferredoxin oxidoreductase subunit beta: korB (Pan110_54440).
(4) Succinyl-CoA <=> Succinate. ATP + Succinate + CoA <=> ADP + Orthophosphate + Succinyl-CoA (R00405, EC 6.2.1.5). Catalysed by succinyl-CoA synthetase alpha subunit: sucD_1 (Pan110_13180); succinyl-CoA synthetase beta subunit: sucC (Pan110_13170).
(5) Succinate <=> Fumarate. Quinone + Succinate <=> Hydroquinone + Fumarate (R02164, EC 1.3.5.1). Catalysed by succinate dehydrogenase flavoprotein subunit: frdA (Pan110_12530); succinate dehydrogenase iron-sulfur subunit: frdB (Pan110_12540).
(6) Fumarate <=> (S)-Malate. (S)-Malate <=> Fumarate + H2O (R01082, EC 4.2.1.2). Catalysed by fumarate hydratase, class II: fumC (Pan110_02800).
(7) (S)-Malate <=> Oxaloacetate. (S)-Malate + NAD+ <=> Oxaloacetate + NADH + H+ (R00342, EC 1.1.1.37). Catalysed by malate dehydrogenase: mdh (Pan110_34780).

Pyruvate oxidation, pyruvate => acetyl-CoA (module M00307, complete in this genome)
(1) Pyruvate + Thiamin diphosphate => 2-(alpha-Hydroxyethyl)thiamine diphosphate. Pyruvate + Thiamin diphosphate <=> 2-(alpha-Hydroxyethyl)thiamine diphosphate + CO2 (R00014, EC 1.2.4.1). Catalysed by pyruvate dehydrogenase E1 component: aceE (Pan110_34730).
(2) 2-(alpha-Hydroxyethyl)thiamine diphosphate + Enzyme N6-(lipoyl)lysine <=> [Dihydrolipoyllysine-residue acetyltransferase] S-acetyldihydrolipoyllysine + Thiamin diphosphate (R03270, EC 1.2.4.1). Catalysed by pyruvate dehydrogenase E1 component: aceE.
(3) [Dihydrolipoyllysine-residue acetyltransferase] S-acetyldihydrolipoyllysine <=> Acetyl-CoA + Enzyme N6-(dihydrolipoyl)lysine. Acetyl-CoA + Enzyme N6-(dihydrolipoyl)lysine <=> CoA + [Dihydrolipoyllysine-residue acetyltransferase] S-acetyldihydrolipoyllysine (R02569, EC 2.3.1.12). Catalysed by pyruvate dehydrogenase E2 component (dihydrolipoyllysine-residue acetyltransferase): aceF (Pan110_34740).
  Alternative to steps 1-3: Pyruvate => Acetyl-CoA. Pyruvate + CoA + NAD+ <=> Acetyl-CoA + CO2 + NADH + H+ (R00209, EC 1.2.1.104). Catalysed by pyruvate dehydrogenase E1 component: aceE; dihydrolipoyl dehydrogenase: lpdA, lpd; pyruvate dehydrogenase E2 component (dihydrolipoyllysine-residue acetyltransferase): aceF. Alternatively: 2 Reduced ferredoxin + Acetyl-CoA + CO2 + 2 H+ <=> 2 Oxidized ferredoxin + Pyruvate + CoA (R01196, EC 1.2.7.11). Catalysed by 2-oxoglutarate/2-oxoacid ferredoxin oxidoreductase subunit alpha: korA; 2-oxoglutarate/2-oxoacid ferredoxin oxidoreductase subunit beta: korB.
(4) Enzyme N6-(dihydrolipoyl)lysine <=> Enzyme N6-(lipoyl)lysine. Reaction R07618 (lpdA, lpd), as in step 3 of module M00011.

Citrate cycle, first carbon oxidation, oxaloacetate => 2-oxoglutarate (module M00010, complete in this genome)
(1) Oxaloacetate + Acetyl-CoA <=> Citrate. Citrate + CoA <=> Acetyl-CoA + H2O + Oxaloacetate (R00351, EC 2.3.3.1, 2.3.3.5). Catalysed by citrate synthase: citZ_1 (Pan110_47540), citZ_2 (Pan110_55570).
(2) Citrate <=> Isocitrate. Citrate <=> cis-Aconitate + H2O (R01325, EC 4.2.1.3). Catalysed by aconitate hydratase: acn (Pan110_11990). Then: Isocitrate <=> cis-Aconitate + H2O (R01900, EC 4.2.1.3). Catalysed by aconitate hydratase: acn. Alternatively: Citrate <=> Isocitrate (R01324, EC 4.2.1.3). Catalysed by aconitate hydratase: acn.
(3) Isocitrate <=> 2-Oxoglutarate. Isocitrate + NAD+ <=> 2-Oxoglutarate + CO2 + NADH + H+ (R00709, EC 1.1.1.41). Catalysed by isocitrate dehydrogenase (NAD+): icd (Pan110_61580).

Further reactions
  Oxaloacetate => Phosphoenolpyruvate. ATP + Oxaloacetate <=> ADP + Phosphoenolpyruvate + CO2 (R00341, EC 4.1.1.49). Catalysed by phosphoenolpyruvate carboxykinase (ATP): pckA (Pan110_20040).
  Pyruvate => Oxaloacetate. ATP + Pyruvate + HCO3- <=> ADP + Orthophosphate + Oxaloacetate (R00344, EC 6.4.1.1). Catalysed by pyruvate carboxylase: cfiB (Pan110_45690).

Modules complete in this genome
  Citrate cycle, first carbon oxidation, oxaloacetate => 2-oxoglutarate (M00010)
  Citrate cycle, second carbon oxidation, 2-oxoglutarate => oxaloacetate (M00011)
  Pyruvate oxidation, pyruvate => acetyl-CoA (M00307)
